One subsystem of EMBL GEMs Slackia heliotrinireducens DSM 20476, a genome-scale metabolic model of Slackia heliotrinireducens DSM 20476: 60 reactions and 36 genes.
The model file names no subsystems; reactions are grouped by the subsystem or pathway that their identifiers have in BiGG, VMH, KEGG or MetaCyc, so a group may be only a fragment of its pathway.

1. Adenylate kinase, EC 2.7.4.3
   AMP + ATP <=> 2 ADP  (cytosol)
   Genes: WP_012799433.1

2. Adentylate kinase (GTP), EC 2.7.4.4
   AMP + GTP <=> ADP + GDP  (cytosol)
   Genes: WP_012799433.1

3. Adenosine kinase, EC 2.7.1.74
   Adenosine + ATP => ADP + AMP + H+  (cytosol)
   Genes: WP_012799433.1

4. Adenine phosphoribosyltransferase, EC 2.4.2.8
   Adenine + 5-Phospho-alpha-D-ribose 1-diphosphate => AMP + Diphosphate  (cytosol)
   Genes: WP_012797651.1

5. Ap4A synthetase, EC 2.7.7
   2 ATP + H+ => P1,P4-Bis(5'-adenosyl) tetraphosphate + Diphosphate  (cytosol)
   Genes: WP_012799067.1

6. Ap4A hydrolase, EC 3.6.1.41
   P1,P4-Bis(5'-adenosyl) tetraphosphate + H2O => 2 ADP + 2 H+  (cytosol)
   Genes: WP_012797266.1

7. ATP amine hydrolysis (spontaneous), EC 3.5.4.18
   ATP + H+ + H2O => ITP + Ammonium  (cytosol)
   Genes: none (spontaneous)

8. Adentylate kinase (ITP)
   AMP + ITP <=> ADP + IDP  (cytosol)
   Genes: WP_012799433.1

9. Nucleoside-triphosphatase (ITP), EC 3.6.1.5
   H2O + ITP => H+ + IDP + Phosphate  (cytosol)
   Genes: WP_012797326.1

10. Nucleoside triphosphate pyrophosphorylase (itp), EC 3.6.1.8
   H2O + ITP => H+ + IMP + Diphosphate  (cytosol)
   Genes: WP_012798061.1

11. Cytosine deaminase, EC 3.5.4.1
   Cytosine + H+ + H2O => Ammonium + Uracil  (cytosol)
   Genes: WP_012797200.1

12. Uracil phosphoribosyltransferase, EC 2.4.2.9
   5-Phospho-alpha-D-ribose 1-diphosphate + Uracil => Diphosphate + UMP  (cytosol)
   Genes: WP_012797627.1 or WP_012798319.1

13. UMP kinase, EC 2.7.4.4
   ATP + UMP <=> ADP + UDP  (cytosol)
   Genes: WP_012798108.1 or WP_012799471.1

14. Cytidylate kinase (CMP), EC 2.7.4.25
   ATP + CMP <=> ADP + CDP  (cytosol)
   Genes: WP_012798108.1

15. Nucleoside-diphosphate kinase (ATP:CDP), EC 2.7.4.6
   ATP + CDP <=> ADP + CTP  (cytosol)
   Genes: WP_012798065.1

16. Nucleoside-triphosphatase (CTP), EC 3.6.1.5
   CTP + H2O => CDP + H+ + Phosphate  (cytosol)
   Genes: WP_012797326.1

17. Ribonucleoside-diphosphate reductase (CDP), EC 1.17.4.1
   CDP + Reduced thioredoxin => DCDP + H2O + Oxidized thioredoxin  (cytosol)
   Genes: WP_012798550.1

18. Cytidylate kinase (dCMP), EC 2.7.4.25
   ATP + DCMP <=> ADP + DCDP  (cytosol)
   Genes: WP_012798108.1

19. Nucleoside-diphosphate kinase (ATP:dCDP), EC 2.7.4.6
   ATP + DCDP <=> ADP + DCTP  (cytosol)
   Genes: WP_012798065.1

20. Nucleoside triphosphate pyrophosphorylase (dctp), EC 3.6.1.65
   DCTP + H2O => DCMP + H+ + Diphosphate  (cytosol)
   Genes: WP_012797246.1

21. Nucleoside triphosphate pyrophosphorylase (ctp), EC 3.6.1.8
   CTP + H2O => CMP + H+ + Diphosphate  (cytosol)
   Genes: WP_012797246.1

22. Ribonucleoside triphosphate reductase  CTP, EC 1.17.4.2
   CTP + Reduced thioredoxin => DCTP + H2O + Oxidized thioredoxin  (cytosol)
   Genes: WP_012797641.1 or WP_012798550.1 or WP_012798949.1

23. Diguanylate cyclase
   2 GTP => 2 Diphosphate + Cyclic diguanosine monophosphate  (cytosol)
   Genes: WP_012797219.1 or WP_012798442.1 or WP_012799502.1 or WP_012799535.1 or WP_012799927.1 or WP_083762243.1 or WP_083762362.1

24. GTP diphosphohydrolase, EC 3.6.1.5
   GTP + 2 H2O => GMP + 2 H+ + 2 Phosphate  (cytosol)
   Genes: WP_012799300.1

25. Guanylate kinase (GMP:ATP), EC 2.7.4.8
   ATP + GMP <=> ADP + GDP  (cytosol)
   Genes: WP_012798326.1

26. GTP amine hydrolysis (spontaneous)
   GTP + H+ + H2O => Ammonium + XTP  (cytosol)
   Genes: none (spontaneous)

27. Nucleoside triphosphate pyrophosphorylase (xtp), EC 3.6.1.66
   H2O + XTP => H+ + Diphosphate + Xanthosine 5'-phosphate  (cytosol)
   Genes: WP_012798061.1

28. Guanine phosphoribosyltransferase, EC 2.4.2.8
   Guanine + 5-Phospho-alpha-D-ribose 1-diphosphate => GMP + Diphosphate  (cytosol)
   Genes: WP_012797383.1

29. Hypoxanthine dehydrogenase, EC 1.17.1.4
   H2O + Hypoxanthine + NAD+ => H+ + NADH + Xanthine  (cytosol)
   Genes: WP_012797360.1

30. Xanthine dehydrogenase, EC 1.17.1.4
   H2O + NAD+ + Xanthine => H+ + NADH + Urate  (cytosol)
   Genes: WP_012797360.1

31. Xanthine phosphoribosyltransferase, EC 2.4.2.8
   5-Phospho-alpha-D-ribose 1-diphosphate + Xanthine => Diphosphate + Xanthosine 5'-phosphate  (cytosol)
   Genes: WP_012798906.1

32. Hypoxanthine phosphoribosyltransferase (Hypoxanthine), EC 2.4.2.8
   Hypoxanthine + 5-Phospho-alpha-D-ribose 1-diphosphate => IMP + Diphosphate  (cytosol)
   Genes: WP_012797383.1

33. Linear diguanylate phosphodiesterase
   H2O + 5-Phosphoguanylyl(3->5)guanosine => 2 GMP + H+  (cytosol)

34. Nucleoside-diphosphate kinase (ATP:GDP), EC 2.7.4.6
   ATP + GDP <=> ADP + GTP  (cytosol)
   Genes: WP_012798065.1

35. Nucleoside-diphosphate kinase (ATP:UDP), EC 2.7.4.6
   ATP + UDP <=> ADP + UTP  (cytosol)
   Genes: WP_012798065.1

36. Nucleoside triphosphate pyrophosphorylase (utp), EC 3.6.1.8
   H2O + UTP => H+ + Diphosphate + UMP  (cytosol)
   Genes: WP_012797246.1

37. Ribonucleoside triphosphate reductase  UTP, EC 1.17.4.2
   Reduced thioredoxin + UTP => DUTP + H2O + Oxidized thioredoxin  (cytosol)
   Genes: WP_012797641.1 or WP_012798550.1 or WP_012798949.1

38. DUTP diphosphatase, EC 3.6.1.23
   DUTP + H2O => DUMP + H+ + Diphosphate  (cytosol)
   Genes: WP_012797246.1 or WP_012798221.1

39. Thymidylate synthase, EC 2.1.1.45
   DUMP + 5,10-Methylenetetrahydrofolate => 7,8-Dihydrofolate + DTMP  (cytosol)
   Genes: WP_012797494.1 or WP_012799117.1

40. DTMP kinase, EC 2.7.4.9
   ATP + DTMP <=> ADP + DTDP  (cytosol)
   Genes: WP_050749644.1

41. Nucleoside-diphosphate kinase (ATP:dTDP), EC 2.7.4.6
   ATP + DTDP <=> ADP + DTTP  (cytosol)
   Genes: WP_012798065.1

42. Nucleoside triphosphate pyrophosphorylase (dttp), EC 3.6.1.19
   DTTP + H2O => DTMP + H+ + Diphosphate  (cytosol)
   Genes: WP_012797246.1

43. Uridylate kinase (dUMP), EC 2.7.4.9
   ATP + DUMP <=> ADP + DUDP  (cytosol)
   Genes: WP_012798108.1 or WP_012799471.1 or WP_050749644.1

44. Nucleoside-diphosphate kinase (ATP:dUDP), EC 2.7.4.6
   ATP + DUDP <=> ADP + DUTP  (cytosol)
   Genes: WP_012798065.1

45. Nicotinate-nucleotide adenylyltransferase, EC 2.7.7.18
   ATP + H+ + Nicotinate D-ribonucleotide <=> Deamino-NAD+ + Diphosphate  (cytosol)
   Genes: WP_012798433.1

46. Nucleoside-triphosphatase (GTP), EC 3.6.5.6
   GTP + H2O => GDP + H+ + Phosphate  (cytosol)
   Genes: WP_012797326.1

47. Nucleoside triphosphate pyrophosphorylase (gtp), EC 3.6.1.8
   GTP + H2O => GMP + H+ + Diphosphate  (cytosol)
   Genes: WP_012797246.1 or WP_012798851.1

48. Nucleoside triphosphate pyrophosphorylase (atp), EC 3.6.1.8
   ATP + H2O => AMP + H+ + Diphosphate  (cytosol)
   Genes: WP_012797246.1

49. Ribonucleoside-diphosphate reductase (ADP), EC 1.17.4.1
   ADP + Reduced thioredoxin => DADP + H2O + Oxidized thioredoxin  (cytosol)
   Genes: WP_012798550.1

50. Deoxyadenylate kinase, EC 2.7.4.3
   ATP + DAMP <=> ADP + DADP  (cytosol)
   Genes: WP_012797703.1 or WP_012799433.1

51. Nucleoside-diphosphate kinase (ATP:dADP), EC 2.7.4.6
   ATP + DADP <=> ADP + DATP  (cytosol)
   Genes: WP_012798065.1

52. Nucleoside triphosphate pyrophosphorylase (datp), EC 3.6.1.19
   DATP + H2O => DAMP + H+ + Diphosphate  (cytosol)
   Genes: WP_012797246.1

53. Ribonucleoside-diphosphate reductase (GDP), EC 1.17.4.1
   GDP + Reduced thioredoxin => DGDP + H2O + Oxidized thioredoxin  (cytosol)
   Genes: WP_012798550.1

54. Deoxyguanylate kinase (dGMP:ATP), EC 2.7.4.8
   ATP + DGMP <=> ADP + DGDP  (cytosol)
   Genes: WP_012798326.1

55. Nucleoside-diphosphate kinase (ATP:dGDP), EC 2.7.4.6
   ATP + DGDP <=> ADP + DGTP  (cytosol)
   Genes: WP_012798065.1

56. Nucleoside triphosphate pyrophosphorylase (dgtp), EC 3.6.1.19
   DGTP + H2O => DGMP + H+ + Diphosphate  (cytosol)
   Genes: WP_012797246.1 or WP_012798851.1

57. Nucleoside triphosphate tripolyhydrolase, EC 3.1.5.1
   DGTP + H2O => Deoxyguanosine + Inorganic triphosphate  (cytosol)
   Genes: WP_012799840.1

58. Ribonucleoside-diphosphate reductase (UDP), EC 1.17.4.1
   Reduced thioredoxin + UDP => DUDP + H2O + Oxidized thioredoxin  (cytosol)
   Genes: WP_012798550.1

59. Ribonucleoside triphosphate reductase  ATP, EC 1.17.4.2
   ATP + Reduced thioredoxin => DATP + H2O + Oxidized thioredoxin  (cytosol)
   Genes: WP_012797641.1 or WP_012798550.1 or WP_012798949.1

60. Ribonucleoside triphosphate reductase  GTP, EC 1.17.4.2
   GTP + Reduced thioredoxin => DGTP + H2O + Oxidized thioredoxin  (cytosol)
   Genes: WP_012797641.1 or WP_012798550.1 or WP_012798949.1

Genes: WP_012799433.1, WP_012797651.1, WP_012797266.1, WP_012799067.1, WP_012797200.1, WP_012798108.1, WP_012797703.1, WP_012798326.1, WP_012797219.1, WP_012798442.1, WP_012799502.1, WP_012799535.1, WP_012799927.1, WP_083762243.1, WP_083762362.1, WP_050749644.1, WP_012797246.1, WP_012798221.1, WP_012799300.1, WP_012797383.1, WP_012797360.1, WP_012798065.1, WP_012798433.1, WP_012797326.1, WP_012798851.1, WP_012798061.1, WP_012799840.1, WP_012798550.1, WP_012797641.1, WP_012798949.1, WP_012797494.1, WP_012799117.1, WP_012799471.1, WP_012797627.1, WP_012798319.1, WP_012798906.1

Subsystem: Nucleotide Salvage Pathway